Organism: Ancylomarina longa. Proteins placed by automatic annotation (unreviewed entries).

Sub-pathway: 2-hydroxy-3-oxobutyl phosphate from D-ribulose 5-phosphate
Step 1 of 1: 3,4-dihydroxy-2-butanone-4-phosphate synthase (EC 4.1.99.12); GTP cyclohydrolase II (EC 3.5.4.25). Genes: ribBA (DLK05_13615, A0A434AG89)
  D-ribulose 5-phosphate = (2S)-2-hydroxy-3-oxobutyl phosphate + formate + H(+) [RHEA:18457]
  GTP + 4 H2O = 2,5-diamino-6-hydroxy-4-(5-phosphoribosylamino)-pyrimidine + formate + 2 phosphate + 3 H(+) [RHEA:23704]

Sub-pathway: 5-amino-6-(D-ribitylamino)uracil from GTP
Step 2 of 4: diaminohydroxyphosphoribosylaminopyrimidine deaminase (EC 3.5.4.26); 5-amino-6-(5-phosphoribosylamino)uracil reductase (EC 1.1.1.193). Genes: ribD (DLK05_13605, A0A434AGA4)
  2,5-diamino-6-hydroxy-4-(5-phosphoribosylamino)-pyrimidine + H2O + H(+) = 5-amino-6-(5-phospho-D-ribosylamino)uracil + NH4(+) [RHEA:21868]
  5-amino-6-(5-phospho-D-ribitylamino)uracil + NADP(+) = 5-amino-6-(5-phospho-D-ribosylamino)uracil + NADPH + H(+) [RHEA:17845]

Sub-pathway: riboflavin from 2-hydroxy-3-oxobutyl phosphate and 5-amino-6-(D-ribitylamino)uracil
Step 1 of 2: 6,7-dimethyl-8-ribityllumazine synthase (EC 2.5.1.78). Genes: ribH (DLK05_13620, A0A434AGA0)
  (2S)-2-hydroxy-3-oxobutyl phosphate + 5-amino-6-(D-ribitylamino)uracil = 6,7-dimethyl-8-(1-D-ribityl)lumazine + phosphate + 2 H2O + H(+) [RHEA:26152]

Pathway: riboflavin biosynthesis (cofactor biosynthesis) in Ancylomarina longa.
